Organism: Marinomonas spartinae. Proteins placed by automatic annotation (unreviewed entries).

Sub-pathway: 5-aminolevulinate from L-glutamyl-tRNA(Glu)
Step 1 of 2: glutamyl-tRNA reductase (EC 1.2.1.70). Genes: hemA (MSP8886_02619, A0A1A8TK42)
  (S)-4-amino-5-oxopentanoate + tRNA(Glu) + NADP(+) = L-glutamyl-tRNA(Glu) + NADPH + H(+) [RHEA:12344]
Step 2 of 2: glutamate-1-semialdehyde 2,1-aminomutase (EC 5.4.3.8). Genes: hemL (MSP8886_03393, A0A1A8TRH8)
  (S)-4-amino-5-oxopentanoate = 5-aminolevulinate [RHEA:14265]

Sub-pathway: coproporphyrinogen-III from 5-aminolevulinate
Step 1 of 4: porphobilinogen synthase (EC 4.2.1.24). Genes: hemB_1 (MSP8886_02034, A0A1A8TG75), hemB_2 (MSP8886_04279, A0A1A8TWC5)
  2 5-aminolevulinate = porphobilinogen + 2 H2O + H(+) [RHEA:24064]
Step 2 of 4: hydroxymethylbilane synthase (EC 2.5.1.61). Genes: hemC (MSP8886_02629, A0A1A8TKU3)
  4 porphobilinogen + H2O = hydroxymethylbilane + 4 NH4(+) [RHEA:13185]
Step 3 of 4: uroporphyrinogen-III synthase (EC 4.2.1.75). Genes: hemD (MSP8886_02628, A0A1A8TK59)
  hydroxymethylbilane = uroporphyrinogen III + H2O [RHEA:18965]
Step 4 of 4: uroporphyrinogen decarboxylase (EC 4.1.1.37). Genes: hemE (MSP8886_02434, A0A1A8TIY1)
  uroporphyrinogen III + 4 H(+) = coproporphyrinogen III + 4 CO2 [RHEA:19865]

Sub-pathway: protoporphyrinogen-IX from coproporphyrinogen-III (AdoMet route)
Step 1 of 1: coproporphyrinogen dehydrogenase (EC 1.3.98.3). Genes: hemN_2 (MSP8886_02893, A0A1A8TK83)
  coproporphyrinogen III + 2 S-adenosyl-L-methionine = protoporphyrinogen IX + 2 5'-deoxyadenosine + 2 L-methionine + 2 CO2 [RHEA:15425]

Sub-pathway: protoporphyrinogen-IX from coproporphyrinogen-III (O2 route)
Step 1 of 1: coproporphyrinogen oxidase (EC 1.3.3.3). Genes: hemF (MSP8886_00262, A0A1A8T272)
  coproporphyrinogen III + O2 + 2 H(+) = protoporphyrinogen IX + 2 CO2 + 2 H2O [RHEA:18257]

Sub-pathway: protoporphyrin-IX from protoporphyrinogen-IX
Step 1 of 1. Genes: MSP8886_03394 (A0A1A8TNU6)
  protoporphyrinogen IX + 3 A = protoporphyrin IX + 3 AH2 [RHEA:62000]
Step 1 of 1: protoporphyrinogen IX dehydrogenase (quinone) (EC 1.3.5.3). Genes: hemG (MSP8886_01904, A0A1A8TD61)
  protoporphyrinogen IX + 3 a ubiquinone = protoporphyrin IX + 3 a ubiquinol [RHEA:63936]
  protoporphyrinogen IX + 3 a menaquinone = protoporphyrin IX + 3 a menaquinol [RHEA:27409]
  protoporphyrinogen IX + 3 a quinone = protoporphyrin IX + 3 a quinol [RHEA:65032]

Pathway: protoporphyrin-IX biosynthesis (porphyrin-containing compound metabolism) in Marinomonas spartinae.
